Organism: Chryseomicrobium excrementi. Proteins placed by automatic annotation (unreviewed entries).

Sub-pathway: D-glyceraldehyde 3-phosphate and glycerone phosphate from D-glucose
Step 2 of 4: glucose-6-phosphate isomerase (EC 5.3.1.9). Genes: pgi (CQS04_11485, A0A2M9EXB2)
  alpha-D-glucose 6-phosphate = beta-D-fructose 6-phosphate [RHEA:11816]
Step 3 of 4: 6-phosphofructokinase (EC 2.7.1.11). Genes: pfkA (CQS04_00485, A0A2M9F1Q7)
  beta-D-fructose 6-phosphate + ATP = beta-D-fructose 1,6-bisphosphate + ADP + H(+) [RHEA:16109]

Sub-pathway: D-glyceraldehyde 3-phosphate from glycerone phosphate
Step 1 of 1: triose-phosphate isomerase (EC 5.3.1.1). Genes: tpiA (CQS04_08540, A0A2M9F170)
  D-glyceraldehyde 3-phosphate = dihydroxyacetone phosphate [RHEA:18585]

Sub-pathway: pyruvate from D-glyceraldehyde 3-phosphate
Step 2 of 5: phosphoglycerate kinase (EC 2.7.2.3). Genes: pgk (CQS04_08535, A0A2M9F149)
  (2R)-3-phosphoglycerate + ATP = (2R)-3-phospho-glyceroyl phosphate + ADP [RHEA:14801]
Step 3 of 5: phosphoglycerate mutase (2,3-diphosphoglycerate-dependent) (EC 5.4.2.11); phosphoglycerate mutase (2,3-diphosphoglycerate-independent) (EC 5.4.2.12). Genes: gpmI (CQS04_08545, A0A2M9F146)
  (2R)-2-phosphoglycerate = (2R)-3-phosphoglycerate [RHEA:15901]
Step 4 of 5: phosphopyruvate hydratase (EC 4.2.1.11). Genes: eno (CQS04_08550, A0A2M9F147)
  (2R)-2-phosphoglycerate = phosphoenolpyruvate + H2O [RHEA:10164]
Step 5 of 5: pyruvate kinase (EC 2.7.1.40). Genes: pyk (CQS04_00490, A0A2M9F1Q8)
  pyruvate + ATP = phosphoenolpyruvate + ADP + H(+) [RHEA:18157]

Pathway: glycolysis (carbohydrate degradation) in Chryseomicrobium excrementi.
